Organism: Dioscorea dumetorum
Source: MapMan bin assignment (PLAZA 5.0)

Genes assigned to this bin (2):
- DDU550G0486
- DDU600G0007

MapMan bin: Cytoskeleton organisation > microfilament network > actin polymerisation > actin capping protein heterodimer > component beta
Identifier: 20.2.2.7.2
Parent bin: Cytoskeleton organisation > microfilament network > actin polymerisation > actin capping protein heterodimer
